A KEGG organism pathway
Organism: Bacillus vallismortis (Prokaryotes > Bacteria > Bacilli > Bacillus)
The steps and any description are KEGG's general ones. This genome's genes are matched to them by orthology.

## Reaction sequence 1
Step 1: Acetyl-CoA + Oxaloacetate <=> Citrate. Citrate + CoA <=> Acetyl-CoA + H2O + Oxaloacetate (R00351, EC 2.3.3.1, 2.3.3.5). Catalysed by citrate synthase: B9C48_04840, B9C48_11405; 2-methylcitrate synthase: B9C48_13385.
Step 2: Citrate <=> Isocitrate. Citrate <=> cis-Aconitate + H2O (R01325, EC 4.2.1.3). Catalysed by aconitate hydratase A / 2-methylisocitrate dehydratase: B9C48_09100. Then: Isocitrate <=> cis-Aconitate + H2O (R01900, EC 4.2.1.3). Catalysed by aconitate hydratase A / 2-methylisocitrate dehydratase: B9C48_09100. Alternatively: Citrate <=> Isocitrate (R01324, EC 4.2.1.3). Catalysed by aconitate hydratase A / 2-methylisocitrate dehydratase: B9C48_09100.
Step 3: Isocitrate => 2-Oxoglutarate. Isocitrate + NADP+ <=> Oxalosuccinate + NADPH + H+ (R01899, EC 1.1.1.42). Catalysed by isocitrate dehydrogenase: B9C48_13380. Then: Oxalosuccinate <=> 2-Oxoglutarate + CO2 (R00268, EC 1.1.1.42). Catalysed by isocitrate dehydrogenase: B9C48_13380. Alternatively: Isocitrate + NADP+ <=> 2-Oxoglutarate + CO2 + NADPH + H+ (R00267, EC 1.1.1.42). Catalysed by isocitrate dehydrogenase: B9C48_13380.
Step 4: 2-Oxoglutarate + Enzyme N6-(lipoyl)lysine => [Dihydrolipoyllysine-residue succinyltransferase] S-succinyldihydrolipoyllysine. 2-Oxoglutarate + Thiamin diphosphate <=> 3-Carboxy-1-hydroxypropyl-ThPP + CO2 (R00621, EC 1.2.4.2). Catalysed by 2-oxoglutarate dehydrogenase E1 component: B9C48_09750. Then: 3-Carboxy-1-hydroxypropyl-ThPP + Enzyme N6-(lipoyl)lysine <=> [Dihydrolipoyllysine-residue succinyltransferase] S-succinyldihydrolipoyllysine + Thiamin diphosphate (R03316, EC 1.2.4.2). Catalysed by 2-oxoglutarate dehydrogenase E1 component: B9C48_09750. Alternatively: 2-Oxoglutarate + Enzyme N6-(lipoyl)lysine <=> [Dihydrolipoyllysine-residue succinyltransferase] S-succinyldihydrolipoyllysine + CO2 (R01700, EC 1.2.4.2). Catalysed by 2-oxoglutarate dehydrogenase E1 component: B9C48_09750.
Step 5: [Dihydrolipoyllysine-residue succinyltransferase] S-succinyldihydrolipoyllysine <=> Succinyl-CoA + Enzyme N6-(dihydrolipoyl)lysine. Succinyl-CoA + Enzyme N6-(dihydrolipoyl)lysine <=> CoA + [Dihydrolipoyllysine-residue succinyltransferase] S-succinyldihydrolipoyllysine (R02570, EC 2.3.1.61). Catalysed by 2-oxoglutarate dehydrogenase E2 component (dihydrolipoamide succinyltransferase): B9C48_09745.
Step 6: Enzyme N6-(dihydrolipoyl)lysine <=> Enzyme N6-(lipoyl)lysine. Enzyme N6-(dihydrolipoyl)lysine + NAD+ <=> Enzyme N6-(lipoyl)lysine + NADH + H+ (R07618, EC 1.8.1.4). Catalysed by dihydrolipoyl dehydrogenase: B9C48_04120, B9C48_07395, B9C48_11365.
Step 7: Succinyl-CoA <=> Succinate. ATP + Succinate + CoA <=> ADP + Orthophosphate + Succinyl-CoA (R00405, EC 6.2.1.5). Catalysed by succinyl-CoA synthetase alpha subunit: B9C48_08135; succinyl-CoA synthetase beta subunit: B9C48_08130.
Step 8: Succinate <=> Fumarate. Quinone + Succinate <=> Hydroquinone + Fumarate (R02164, EC 1.3.5.1). Catalysed by succinate dehydrogenase flavoprotein subunit: B9C48_13040; succinate dehydrogenase iron-sulfur subunit: B9C48_13035; succinate dehydrogenase cytochrome b subunit: B9C48_13045.
Step 9: Fumarate <=> (S)-Malate. (S)-Malate <=> Fumarate + H2O (R01082, EC 4.2.1.2). Catalysed by fumarate hydratase, class II: B9C48_15415.
Step 10: (S)-Malate <=> Oxaloacetate. (S)-Malate + NAD+ <=> Oxaloacetate + NADH + H+ (R00342, EC 1.1.1.37). Catalysed by malate dehydrogenase: B9C48_13375.

## Reaction sequence 2
Step 1: Pyruvate + Thiamin diphosphate => 2-(alpha-Hydroxyethyl)thiamine diphosphate. Pyruvate + Thiamin diphosphate <=> 2-(alpha-Hydroxyethyl)thiamine diphosphate + CO2 (R00014, EC 1.2.4.1). Catalysed by pyruvate dehydrogenase E1 component subunit alpha: B9C48_07380; pyruvate dehydrogenase E1 component subunit beta: B9C48_07385.
Step 2: 2-(alpha-Hydroxyethyl)thiamine diphosphate + Enzyme N6-(lipoyl)lysine <=> [Dihydrolipoyllysine-residue acetyltransferase] S-acetyldihydrolipoyllysine + Thiamin diphosphate (R03270, EC 1.2.4.1). Catalysed by pyruvate dehydrogenase E1 component subunit alpha: B9C48_07380; pyruvate dehydrogenase E1 component subunit beta: B9C48_07385.
Step 3: [Dihydrolipoyllysine-residue acetyltransferase] S-acetyldihydrolipoyllysine <=> Acetyl-CoA + Enzyme N6-(dihydrolipoyl)lysine. Acetyl-CoA + Enzyme N6-(dihydrolipoyl)lysine <=> CoA + [Dihydrolipoyllysine-residue acetyltransferase] S-acetyldihydrolipoyllysine (R02569, EC 2.3.1.12). Catalysed by pyruvate dehydrogenase E2 component (dihydrolipoyllysine-residue acetyltransferase): B9C48_04115, B9C48_07390.
  Alternative to steps 1-3: Pyruvate => Acetyl-CoA. Pyruvate + CoA + NAD+ <=> Acetyl-CoA + CO2 + NADH + H+ (R00209, EC 1.2.1.104). Catalysed by pyruvate dehydrogenase E1 component subunit alpha: B9C48_07380; pyruvate dehydrogenase E1 component subunit beta: B9C48_07385; dihydrolipoyl dehydrogenase: B9C48_04120, B9C48_07395, B9C48_11365; pyruvate dehydrogenase E2 component (dihydrolipoyllysine-residue acetyltransferase): B9C48_04115, B9C48_07390.
Step 4: Enzyme N6-(dihydrolipoyl)lysine <=> Enzyme N6-(lipoyl)lysine. Reaction R07618 (B9C48_04120, B9C48_07395, B9C48_11365), as in step 6 of reaction sequence 1.

## Further reactions
  Oxaloacetate => Phosphoenolpyruvate. ATP + Oxaloacetate <=> ADP + Phosphoenolpyruvate + CO2 (R00341, EC 4.1.1.49). Catalysed by phosphoenolpyruvate carboxykinase (ATP): B9C48_14085.
  Pyruvate => Oxaloacetate. ATP + Pyruvate + HCO3- <=> ADP + Orthophosphate + Oxaloacetate (R00344, EC 6.4.1.1). Catalysed by pyruvate carboxylase: B9C48_07520.

This pathway is Citrate cycle (TCA cycle) - Bacillus vallismortis.
KEGG pathway bvm00020
Class: Metabolism > Carbohydrate metabolism

The citrate cycle (TCA cycle, Krebs cycle) is an important aerobic pathway for the final steps of the oxidation of carbohydrates and fatty acids. The cycle starts with acetyl-CoA, the activated form of acetate, derived from glycolysis and pyruvate oxidation for carbohydrates and from beta oxidation of fatty acids. The two-carbon acetyl group in acetyl-CoA is transferred to the four-carbon compound of oxaloacetate to form the six-carbon compound of citrate. In a series of reactions two carbons in citrate are oxidized to CO2 and the reaction pathway supplies NADH for use in the oxidative phosphorylation and other metabolic processes. The pathway also supplies important precursor metabolites including 2-oxoglutarate. At the end of the cycle the remaining four-carbon part is transformed back to oxaloacetate. According to the genome sequence data, many organisms seem to lack genes for the full cycle, but contain genes for specific segments.

## Modules complete in this genome
  Citrate cycle, first carbon oxidation, oxaloacetate => 2-oxoglutarate (M00010)
  Citrate cycle, second carbon oxidation, 2-oxoglutarate => oxaloacetate (M00011)
  Gluconeogenesis, oxaloacetate => fructose-6P (M00003)
  Citrate cycle (TCA cycle, Krebs cycle) (M00009)
  Pyruvate oxidation, pyruvate => acetyl-CoA (M00307)
  Methylcitrate cycle (M00982)
